NAD(+) biosynthesis in Phenylobacterium kunshanense

Class: Cofactor biosynthesis. Proteins placed by automatic annotation (unreviewed entries).

Sub-pathway: iminoaspartate from L-aspartate (oxidase route)
Step 1 of 1: L-aspartate oxidase (EC 1.4.3.16). Genes: DJ019_11570 (A0A328BDT3)
  L-aspartate + O2 = iminosuccinate + H2O2 [RHEA:25876]

Sub-pathway: quinolinate from iminoaspartate
Step 1 of 1: quinolinate synthase (EC 2.5.1.72). Genes: nadA (DJ019_11575, A0A328BG89)
  iminosuccinate + dihydroxyacetone phosphate = quinolinate + phosphate + 2 H2O + H(+) [RHEA:25888]

Sub-pathway: nicotinate D-ribonucleotide from quinolinate
Step 1 of 1: nicotinate-nucleotide diphosphorylase (carboxylating) (EC 2.4.2.19). Genes: nadC (DJ019_11565, A0A328BG51)
  nicotinate beta-D-ribonucleotide + CO2 + diphosphate = quinolinate + 5-phospho-alpha-D-ribose 1-diphosphate + 2 H(+) [RHEA:12733]

Sub-pathway: deamido-NAD(+) from nicotinate D-ribonucleotide
Step 1 of 1: nicotinate-nucleotide adenylyltransferase (EC 2.7.7.18). Genes: nadD (DJ019_04370, A0A328BIQ2)
  nicotinate beta-D-ribonucleotide + ATP + H(+) = deamido-NAD(+) + diphosphate [RHEA:22860]

Sub-pathway: NAD(+) from deamido-NAD(+) (L-Gln route)
Step 1 of 1: NAD(+) synthase (glutamine-hydrolyzing) (EC 6.3.5.1). Genes: nadE (DJ019_00045, A0A328BM42)
  deamido-NAD(+) + L-glutamine + ATP + H2O = L-glutamate + AMP + diphosphate + NAD(+) + H(+) [RHEA:24384]
